Organism: Actinomadura latina. Proteins placed by automatic annotation (unreviewed entries).

Other members. Genes: efp (HGB48_35090, A0A846Z686)

Pathway: polypeptide chain elongation (protein biosynthesis) in Actinomadura latina.
